One subsystem of AGORA2 Lachnospiraceae nov ERR1022272, a genome-scale metabolic model of Lachnospiraceae nov ERR1022272, version 2.01: 133 reactions and 13 genes.
Reactions are grouped by the subsystem they have in other AGORA2 strains.

1. 14-methyl-hexa-decanoyl-ACP[acyl-carrier-protein] transferase, EC 2.3.1.180
   14-methyl-hexa-decanoyl-ACP + CoA <=> acyl carrier protein + fa12coa,Anteiso-C17:0 CoA Anteisoheptadecanoyl-CoA  (cytoplasm)
   Genes: ERR1022272.contigs.RAST.CDS.3510

2. 2-methylbutanoyl-CoA[acyl-carrier-protein] transferase, EC 2.3.1.180
   2-methylbutanoyl-CoA(4-) + acyl carrier protein <=> 2-methylbutanoyl-ACP,2-methylbutyryl-ACP + CoA  (cytoplasm)
   Genes: ERR1022272.contigs.RAST.CDS.3510

3. 12-methyl-tetra-decanoyl-ACP[acyl-carrier-protein] transferase, EC 2.3.1.180
   12-methyl-tetra-decanoyl-ACP + CoA <=> acyl carrier protein + fa4coa,Anteiso-C15:0 CoA Anteisopentadecanoyl-CoA  (cytoplasm)
   Genes: ERR1022272.contigs.RAST.CDS.3510

4. 2-methylpropionyl-CoA[acyl-carrier-protein] transferase, EC 2.3.1.180
   acyl carrier protein + isobutyryl-CoA(4-) <=> 2-methylpropionyl-ACP,isobutyryl-ACP + CoA  (cytoplasm)
   Genes: ERR1022272.contigs.RAST.CDS.3510

5. 14-methyl-pentadecanoyl-ACP[acyl-carrier-protein] transferase, EC 2.3.1.180
   14-methyl-pentadecanoyl-ACP + CoA <=> acyl carrier protein + fa6coa,Iso-C16:0 CoA Isohexadecanoyl-CoA  (cytoplasm)
   Genes: ERR1022272.contigs.RAST.CDS.3510

6. 15-methyl-hexa-decanoyl-ACP[acyl-carrier-protein] transferase, EC 2.3.1.180
   15-methyl-hexa-decanoyl-ACP + CoA <=> acyl carrier protein + fa11coa, Iso-C17:0 CoA Isoheptadecanoyl-CoA  (cytoplasm)
   Genes: ERR1022272.contigs.RAST.CDS.3510

7. 13-methyl-tetra-decanoyl-ACP[acyl-carrier-protein] transferase, EC 2.3.1.180
   13-methyl-tetra-decanoyl-ACP + CoA <=> acyl carrier protein + fa3coa,Iso-C15:0 CoA Isopentadecanoyl-CoA  (cytoplasm)
   Genes: ERR1022272.contigs.RAST.CDS.3510

8. 12-methyl-tridecanoyl-ACP[acyl-carrier-protein] transferase, EC 2.3.1.180
   12-methyl-tridecanoyl-ACP + CoA <=> acyl carrier protein + fa1coa,Iso-C14:0 CoA Isotetradecanoyl-CoA  (cytoplasm)
   Genes: ERR1022272.contigs.RAST.CDS.3510

9. 3-methylbutanoyl-CoA[acyl-carrier-protein] transferase, EC 2.3.1.180
   acyl carrier protein + Isovaleryl-CoA <=> 3-methylbutanoyl-ACP,isovaleryl-ACP + CoA  (cytoplasm)
   Genes: ERR1022272.contigs.RAST.CDS.3510

10. hexadecanoyl-ACP[acyl-carrier-protein] transferase, EC 2.3.1.180
   CoA + Palmitoyl-ACP (n-C16:0ACP) <=> acyl carrier protein + Palmitoyl-CoA (n-C16:0CoA)  (cytoplasm)
   Genes: ERR1022272.contigs.RAST.CDS.3510

11. stearyl-ACP[acyl-carrier-protein] transferase, EC 2.3.1.180
   CoA + Octadecanoyl-ACP (n-C18:0ACP) <=> acyl carrier protein + Stearoyl-CoA (n-C18:0CoA)  (cytoplasm)
   Genes: ERR1022272.contigs.RAST.CDS.3510

12. tetradecanoyl-ACP[acyl-carrier-protein] transferase, EC 2.3.1.180
   CoA + Myristoyl-ACP (n-C14:0ACP) <=> acyl carrier protein + Tetradecanoyl-CoA (n-C14:0CoA)  (cytoplasm)
   Genes: ERR1022272.contigs.RAST.CDS.3510

13. myristoyl-1-acylglycerol-3-phosphate O-acyltransferase, EC 2.3.1.51
   1-tetradecanoyl-sn-glycerol 3-phosphate + Tetradecanoyl-CoA (n-C14:0CoA) => CoA + 1,2-ditetradecanoyl-sn-glycerol 3-phosphate  (cytoplasm)
   Genes: ERR1022272.contigs.RAST.CDS.743

14. CDP-diacylglycerol synthetase (n-C14:0), EC 2.7.7.41
   CTP + H+ + 1,2-ditetradecanoyl-sn-glycerol 3-phosphate => CDP-1,2-ditetradecanoylglycerol + Diphosphate  (cytoplasm)
   Genes: ERR1022272.contigs.RAST.CDS.1721

15. Phosphatidylglycerol synthase (n-C14:0), EC 2.7.8.5
   CDP-1,2-ditetradecanoylglycerol + Glycerol 3-phosphate => CMP + H+ + Phosphatidylglycerophosphate (ditetradecanoyl, n-C14:0)  (cytoplasm)
   Genes: ERR1022272.contigs.RAST.CDS.2473

16. stearoyl-1-acylglycerol-3-phosphate O-acyltransferase, EC 2.3.1.51
   1-octadecanoyl-sn-glycerol 3-phosphate + Stearoyl-CoA (n-C18:0CoA) => CoA + 1,2-dioctadecanoyl-sn-glycerol 3-phosphate  (cytoplasm)
   Genes: ERR1022272.contigs.RAST.CDS.743

17. CDP-diacylglycerol synthetase (n-C18:0), EC 2.7.7.41
   CTP + H+ + 1,2-dioctadecanoyl-sn-glycerol 3-phosphate => CDP-1,2-dioctadecanoylglycerol + Diphosphate  (cytoplasm)
   Genes: ERR1022272.contigs.RAST.CDS.1721

18. Phosphatidylglycerol synthase (n-C18:0), EC 2.7.8.5
   CDP-1,2-dioctadecanoylglycerol + Glycerol 3-phosphate => CMP + H+ + Phosphatidylglycerophosphate (dioctadecanoyl, n-C18:0)  (cytoplasm)
   Genes: ERR1022272.contigs.RAST.CDS.2473

19. phosphatidylglycerol phosphate phosphatase (n-C18:0), EC 3.1.3.27
   H2O + Phosphatidylglycerophosphate (dioctadecanoyl, n-C18:0) => Phosphatidylglycerol (dioctadecanoyl, n-C18:0) + phosphate  (cytoplasm)

20. stearoyl-cardiolipin synthase, EC 2.7.8.-
   2 Phosphatidylglycerol (dioctadecanoyl, n-C18:0) <=> cardiolipin (tetraoctadecanoyl, n-C18:0) + Glycerol  (cytoplasm)
   Genes: ERR1022272.contigs.RAST.CDS.2523 or ERR1022272.contigs.RAST.CDS.534

21. myristoyl-cardiolipin synthase, EC 2.7.8.-
   2 Phosphatidylglycerol (ditetradecanoyl, n-C14:0) <=> cardiolipin (tetratetradecanoyl, n-C14:0) + Glycerol  (cytoplasm)
   Genes: ERR1022272.contigs.RAST.CDS.2523 or ERR1022272.contigs.RAST.CDS.534

22. palmitoyl-cardiolipin synthase, EC 2.7.8.-
   2 Phosphatidylglycerol (dihexadecanoyl, n-C16:0) <=> cardiolipin (tetrahexadecanoyl, n-C16:0) + Glycerol  (cytoplasm)
   Genes: ERR1022272.contigs.RAST.CDS.2523 or ERR1022272.contigs.RAST.CDS.534

23. anteisopentadecanoyl-cardiolipin synthase, EC 2.7.8.-
   2 Phosphatidylglycerol (12-methyl-tetradecanoyl, anteiso-C15) <=> cardiolipin (12-methyl-tetradecanoyl, anteiso-C15) + Glycerol  (cytoplasm)
   Genes: ERR1022272.contigs.RAST.CDS.534 or ERR1022272.contigs.RAST.CDS.2523

24. anteisoheptadecanoyl-cardiolipin synthase, EC 2.7.8.-
   2 Phosphatidylglycerol (14-methyl-hexadecanoyl, anteiso-C17) <=> cardiolipin (14-methyl-hexadecanoyl, anteiso-C17) + Glycerol  (cytoplasm)
   Genes: ERR1022272.contigs.RAST.CDS.534 or ERR1022272.contigs.RAST.CDS.2523

25. isotetradecanoyl-cardiolipin synthase, EC 2.7.8.-
   2 Phosphatidylglycerol (12-methyltridecanoyl, iso-C14) <=> cardiolipin (12-methyl-tridecanoyl, iso-C14) + Glycerol  (cytoplasm)
   Genes: ERR1022272.contigs.RAST.CDS.2523 or ERR1022272.contigs.RAST.CDS.534

26. isopentadecanoyl-cardiolipin synthase, EC 2.7.8.-
   2 Phosphatidylglycerol (13-methyltetradecanoyl, iso-C15) <=> cardiolipin (13-methyl-tetradecanoyl, iso-C15) + Glycerol  (cytoplasm)
   Genes: ERR1022272.contigs.RAST.CDS.534 or ERR1022272.contigs.RAST.CDS.2523

27. isohexadecanoyl-cardiolipin synthase, EC 2.7.8.-
   2 Phosphatidylglycerol (14-methylpentadecanoyl, iso-C16) <=> cardiolipin (14-methyl-pentadecanoyl, iso-C16) + Glycerol  (cytoplasm)
   Genes: ERR1022272.contigs.RAST.CDS.534 or ERR1022272.contigs.RAST.CDS.2523

28. isoheptadecanoyl-cardiolipin synthase, EC 2.7.8.-
   2 Phosphatidylglycerol (15-methyl-hexadecanoyl, iso-C17) <=> cardiolipin (15-methyl-hexadecanoyl, iso-C17) + Glycerol  (cytoplasm)
   Genes: ERR1022272.contigs.RAST.CDS.2523 or ERR1022272.contigs.RAST.CDS.534

29. Glycerol dehydrogenase, EC 1.1.1.6
   Glycerol + NAD+ => glycerone + H+ + NADH  (cytoplasm)
   Genes: ERR1022272.contigs.RAST.CDS.148

30. Glycerol Kinase, EC 2.7.1.30
   ATP + Glycerol => ADP + Glycerol 3-phosphate + H+  (cytoplasm)
   Genes: ERR1022272.contigs.RAST.CDS.1494

31. glycerol-3-phosphate acyltransferase (C12:0), EC 2.3.1.15
   Dodecanoyl-ACP (n-C12:0ACP) + Glycerol 3-phosphate => 1-acyl-sn-glycerol 3-phosphate(2-) + acyl carrier protein  (cytoplasm)
   Genes: ERR1022272.contigs.RAST.CDS.1896 and ERR1022272.contigs.RAST.CDS.1751

32. 1-tetradecanoyl-sn-glycerol 3-phosphate O-acyltransferase (n-C12:0), EC 2.3.1.51
   1-acyl-sn-glycerol 3-phosphate(2-) + Dodecanoyl-ACP (n-C12:0ACP) => acyl carrier protein + 1,2-didodecanoyl-sn-glycerol 3-phosphate  (cytoplasm)
   Genes: ERR1022272.contigs.RAST.CDS.743

33. CDP-diacylglycerol synthetase (n-C12:0), EC 2.7.7.41
   CTP + H+ + 1,2-didodecanoyl-sn-glycerol 3-phosphate => CDP-1,2-didodecanoylglycerol + Diphosphate  (cytoplasm)
   Genes: ERR1022272.contigs.RAST.CDS.1721

34. Phosphatidylglycerol synthase (n-C12:0), EC 2.7.8.5
   CDP-1,2-didodecanoylglycerol + Glycerol 3-phosphate => CMP + H+ + Phosphatidylglycerophosphate (didodecanoyl, n-C12:0)  (cytoplasm)
   Genes: ERR1022272.contigs.RAST.CDS.2473

35. Lysophospholipase L1 (2-acylglycerophosphotidate, n-C12:0), EC 3.1.1.5
   1-acyl-sn-glycerol 3-phosphate(2-) + H2O => laurate + Glycerol 3-phosphate + H+  (cytoplasm)
   Genes: ERR1022272.contigs.RAST.CDS.2978

36. glycerol-3-phosphate acyltransferase (C14:0), EC 2.3.1.15
   Glycerol 3-phosphate + Myristoyl-ACP (n-C14:0ACP) => 1-tetradecanoyl-sn-glycerol 3-phosphate + acyl carrier protein  (cytoplasm)
   Genes: ERR1022272.contigs.RAST.CDS.1896 and ERR1022272.contigs.RAST.CDS.1751

37. 1-tetradecanoyl-sn-glycerol 3-phosphate O-acyltransferase (n-C14:0), EC 2.3.1.51
   1-tetradecanoyl-sn-glycerol 3-phosphate + Myristoyl-ACP (n-C14:0ACP) => acyl carrier protein + 1,2-ditetradecanoyl-sn-glycerol 3-phosphate  (cytoplasm)
   Genes: ERR1022272.contigs.RAST.CDS.743

38. Lysophospholipase L1 (2-acylglycerophosphotidate, n-C14:0), EC 3.1.1.5
   1-tetradecanoyl-sn-glycerol 3-phosphate + H2O => Glycerol 3-phosphate + H+ + tetradecanoate (n-C14:0)  (cytoplasm)
   Genes: ERR1022272.contigs.RAST.CDS.2978

39. glycerol-3-phosphate acyltransferase (C14:1), EC 2.3.1.15
   Glycerol 3-phosphate + cis-tetradec-7-enoyl-[acyl-carrier protein] (n-C14:1) => 1-tetradec-7-enoyl-sn-glycerol 3-phosphate + acyl carrier protein  (cytoplasm)
   Genes: ERR1022272.contigs.RAST.CDS.1896 and ERR1022272.contigs.RAST.CDS.1751

40. 1-tetradec-7-enoyl-sn-glycerol 3-phosphate O-acyltransferase (n-C14:1), EC 2.3.1.51
   1-tetradec-7-enoyl-sn-glycerol 3-phosphate + cis-tetradec-7-enoyl-[acyl-carrier protein] (n-C14:1) => acyl carrier protein + 1,2-ditetradec-7-enoyl-sn-glycerol 3-phosphate  (cytoplasm)
   Genes: ERR1022272.contigs.RAST.CDS.743

41. CDP-diacylglycerol synthetase (n-C14:1), EC 2.7.7.41
   CTP + H+ + 1,2-ditetradec-7-enoyl-sn-glycerol 3-phosphate => CDP-1,2-ditetradec-7-enoylglycerol + Diphosphate  (cytoplasm)
   Genes: ERR1022272.contigs.RAST.CDS.1721

42. Phosphatidylglycerol synthase (n-C14:1), EC 2.7.8.5
   CDP-1,2-ditetradec-7-enoylglycerol + Glycerol 3-phosphate => CMP + H+ + Phosphatidylglycerophosphate (ditetradec-7-enoyl, n-C14:1)  (cytoplasm)
   Genes: ERR1022272.contigs.RAST.CDS.2473

43. Lysophospholipase L1 (2-acylglycerophosphotidate, n-C14:1), EC 3.1.1.5
   1-tetradec-7-enoyl-sn-glycerol 3-phosphate + H2O => Glycerol 3-phosphate + H+ + tetradecenoate (n-C14:1)  (cytoplasm)
   Genes: ERR1022272.contigs.RAST.CDS.2978

44. glycerol-3-phosphate acyltransferase (C16:0), EC 2.3.1.15
   Glycerol 3-phosphate + Palmitoyl-ACP (n-C16:0ACP) => 1-hexadecanoyl-sn-glycerol 3-phosphate + acyl carrier protein  (cytoplasm)
   Genes: ERR1022272.contigs.RAST.CDS.1751 and ERR1022272.contigs.RAST.CDS.1896

45. palmitoyl-1-acylglycerol-3-phosphate O-acyltransferase, EC 2.3.1.51
   1-hexadecanoyl-sn-glycerol 3-phosphate + Palmitoyl-CoA (n-C16:0CoA) => CoA + 1,2-dihexadecanoyl-sn-glycerol 3-phosphate  (cytoplasm)
   Genes: ERR1022272.contigs.RAST.CDS.743

46. CDP-diacylglycerol synthetase (n-C16:0), EC 2.7.7.41
   CTP + H+ + 1,2-dihexadecanoyl-sn-glycerol 3-phosphate => CDP-1,2-dihexadecanoylglycerol + Diphosphate  (cytoplasm)
   Genes: ERR1022272.contigs.RAST.CDS.1721

47. Phosphatidylglycerol synthase (n-C16:0), EC 2.7.8.5
   CDP-1,2-dihexadecanoylglycerol + Glycerol 3-phosphate => CMP + H+ + Phosphatidylglycerophosphate (dihexadecanoyl, n-C16:0)  (cytoplasm)
   Genes: ERR1022272.contigs.RAST.CDS.2473

48. 1-hexadecanoyl-sn-glycerol 3-phosphate O-acyltransferase (n-C16:0), EC 2.3.1.51
   1-hexadecanoyl-sn-glycerol 3-phosphate + Palmitoyl-ACP (n-C16:0ACP) => acyl carrier protein + 1,2-dihexadecanoyl-sn-glycerol 3-phosphate  (cytoplasm)
   Genes: ERR1022272.contigs.RAST.CDS.743

49. Lysophospholipase L1 (2-acylglycerophosphotidate, n-C16:0), EC 3.1.1.5
   1-hexadecanoyl-sn-glycerol 3-phosphate + H2O => Glycerol 3-phosphate + H+ + Hexadecanoate (n-C16:0)  (cytoplasm)
   Genes: ERR1022272.contigs.RAST.CDS.2978

50. glycerol-3-phosphate acyltransferase (C16:1), EC 2.3.1.15
   Glycerol 3-phosphate + cis-hexadec-9-enoyl-[acyl-carrier protein] (n-C16:1) => 1-hexadec-9-enoyl-sn-glycerol 3-phosphate + acyl carrier protein  (cytoplasm)
   Genes: ERR1022272.contigs.RAST.CDS.1751 and ERR1022272.contigs.RAST.CDS.1896

51. 1-hexadec-7-enoyl-sn-glycerol 3-phosphate O-acyltransferase (n-C16:1), EC 2.3.1.51
   1-hexadec-9-enoyl-sn-glycerol 3-phosphate + cis-hexadec-9-enoyl-[acyl-carrier protein] (n-C16:1) => acyl carrier protein + 1,2-dihexadec-9-enoyl-sn-glycerol 3-phosphate  (cytoplasm)
   Genes: ERR1022272.contigs.RAST.CDS.743

52. CDP-diacylglycerol synthetase (n-C16:1), EC 2.7.7.41
   CTP + H+ + 1,2-dihexadec-9-enoyl-sn-glycerol 3-phosphate => CDP-1,2-dihexadec-9-enoylglycerol + Diphosphate  (cytoplasm)
   Genes: ERR1022272.contigs.RAST.CDS.1721

53. Phosphatidylglycerol synthase (n-C16:1), EC 2.7.8.5
   CDP-1,2-dihexadec-9-enoylglycerol + Glycerol 3-phosphate => CMP + H+ + Phosphatidylglycerophosphate (dihexadec-9-enoyl, n-C16:1)  (cytoplasm)
   Genes: ERR1022272.contigs.RAST.CDS.2473

54. Lysophospholipase L1 (2-acylglycerophosphotidate, n-C16:1), EC 3.1.1.5
   1-hexadec-9-enoyl-sn-glycerol 3-phosphate + H2O => Glycerol 3-phosphate + H+ + Hexadecenoate (n-C16:1)  (cytoplasm)
   Genes: ERR1022272.contigs.RAST.CDS.2978

55. glycerol-3-phosphate acyltransferase (C18:0), EC 2.3.1.15
   Glycerol 3-phosphate + Octadecanoyl-ACP (n-C18:0ACP) => 1-octadecanoyl-sn-glycerol 3-phosphate + acyl carrier protein  (cytoplasm)
   Genes: ERR1022272.contigs.RAST.CDS.1896 and ERR1022272.contigs.RAST.CDS.1751

56. 1-octadecanoyl-sn-glycerol 3-phosphate O-acyltransferase (n-C18:0), EC 2.3.1.51
   1-octadecanoyl-sn-glycerol 3-phosphate + Octadecanoyl-ACP (n-C18:0ACP) => acyl carrier protein + 1,2-dioctadecanoyl-sn-glycerol 3-phosphate  (cytoplasm)
   Genes: ERR1022272.contigs.RAST.CDS.743

57. Lysophospholipase L1 (2-acylglycerophosphotidate, n-C18:0), EC 3.1.1.5
   1-octadecanoyl-sn-glycerol 3-phosphate + H2O => Glycerol 3-phosphate + H+ + octadecanoate (n-C18:0)  (cytoplasm)
   Genes: ERR1022272.contigs.RAST.CDS.2978

58. glycerol-3-phosphate acyltransferase (C18:1), EC 2.3.1.15
   Glycerol 3-phosphate + cis-octadec-11-enoyl-[acyl-carrier protein] (n-C18:1) => 1-octadec-11-enoyl-sn-glycerol 3-phosphate + acyl carrier protein  (cytoplasm)
   Genes: ERR1022272.contigs.RAST.CDS.1751 and ERR1022272.contigs.RAST.CDS.1896

59. 1-octadec-7-enoyl-sn-glycerol 3-phosphate O-acyltransferase (n-C18:1), EC 2.3.1.51
   1-octadec-11-enoyl-sn-glycerol 3-phosphate + cis-octadec-11-enoyl-[acyl-carrier protein] (n-C18:1) => acyl carrier protein + 1,2-dioctadec-11-enoyl-sn-glycerol 3-phosphate  (cytoplasm)
   Genes: ERR1022272.contigs.RAST.CDS.743

60. CDP-diacylglycerol synthetase (n-C18:1), EC 2.7.7.41
   CTP + H+ + 1,2-dioctadec-11-enoyl-sn-glycerol 3-phosphate => CDP-1,2-dioctadec-11-enoylglycerol + Diphosphate  (cytoplasm)
   Genes: ERR1022272.contigs.RAST.CDS.1721

61. Phosphatidylglycerol synthase (n-C18:1), EC 2.7.8.5
   CDP-1,2-dioctadec-11-enoylglycerol + Glycerol 3-phosphate => CMP + H+ + Phosphatidylglycerophosphate (dioctadec-11-enoyl, n-C18:1)  (cytoplasm)
   Genes: ERR1022272.contigs.RAST.CDS.2473

62. Lysophospholipase L1 (2-acylglycerophosphotidate, n-C18:1), EC 3.1.1.5
   1-octadec-11-enoyl-sn-glycerol 3-phosphate + H2O => Glycerol 3-phosphate + H+ + octadecenoate (n-C18:1)  (cytoplasm)
   Genes: ERR1022272.contigs.RAST.CDS.2978

63. anteisopentadecanoyl-glycerol-3-phosphate O-acyltransferase, EC 2.3.1.15
   fa4coa,Anteiso-C15:0 CoA Anteisopentadecanoyl-CoA + Glycerol 3-phosphate + H+ => 1-anteisopentadecanoyl-sn-glycerol 3-phosphate (12-methyl-tetradecanoyl, anteiso-C15) + CoA  (cytoplasm)
   Genes: ERR1022272.contigs.RAST.CDS.1896 and ERR1022272.contigs.RAST.CDS.1751

64. anteisopentadecanoyl-1-acylglycerol-3-phosphate O-acyltransferase, EC 2.3.1.51
   1-anteisopentadecanoyl-sn-glycerol 3-phosphate (12-methyl-tetradecanoyl, anteiso-C15) + fa4coa,Anteiso-C15:0 CoA Anteisopentadecanoyl-CoA => CoA + H+ + 1,2-dianteisopentadecanoyl-sn-glycerol 3-phosphate (12-methyl-tetradecanoyl, anteiso-C15)  (cytoplasm)
   Genes: ERR1022272.contigs.RAST.CDS.743

65. anteisopentadecanoyl-phosphatidate cytidylyltransferase, EC 2.7.7.41
   CTP + H+ + 1,2-dianteisopentadecanoyl-sn-glycerol 3-phosphate (12-methyl-tetradecanoyl, anteiso-C15) => CDP-1,2-dianteisopentadecanoylglycerol (12-methyl-tetradecanoyl, anteiso-C15) + Diphosphate  (cytoplasm)
   Genes: ERR1022272.contigs.RAST.CDS.1721

66. anteisopentadecanoyl-CDPdiacylglycerolsn-glycerol-3-phosphate 3-phosphatidyltransferase, EC 2.7.8.5
   CDP-1,2-dianteisopentadecanoylglycerol (12-methyl-tetradecanoyl, anteiso-C15) + Glycerol 3-phosphate => CMP + H+ + Phosphatidylglycerophosphate (12-methyl-tetradecanoyl, anteiso-C15)  (cytoplasm)
   Genes: ERR1022272.contigs.RAST.CDS.2473

67. anteisoheptadecanoyl-glycerol-3-phosphate O-acyltransferase, EC 2.3.1.15
   fa12coa,Anteiso-C17:0 CoA Anteisoheptadecanoyl-CoA + Glycerol 3-phosphate => 1-anteisoheptadecanoyl-sn-glycerol 3-phosphate (14-methyl-hexadecanoyl, anteiso-C17) + CoA  (cytoplasm)
   Genes: ERR1022272.contigs.RAST.CDS.1896 and ERR1022272.contigs.RAST.CDS.1751

68. anteisoheptadecanoyl-1-acylglycerol-3-phosphate O-acyltransferase, EC 2.3.1.51
   1-anteisoheptadecanoyl-sn-glycerol 3-phosphate (14-methyl-hexadecanoyl, anteiso-C17) + fa12coa,Anteiso-C17:0 CoA Anteisoheptadecanoyl-CoA => CoA + 1,2-dianteisoheptadecanoyl-sn-glycerol 3-phosphate (14-methyl-hexadecanoyl, anteiso-C17)  (cytoplasm)
   Genes: ERR1022272.contigs.RAST.CDS.743

69. anteisoheptadecanoyl-phosphatidate cytidylyltransferase, EC 2.7.7.41
   CTP + H+ + 1,2-dianteisoheptadecanoyl-sn-glycerol 3-phosphate (14-methyl-hexadecanoyl, anteiso-C17) => CDP-1,2-dianteisoheptadecanoylglycerol (14-methyl-hexadecanoyl, anteiso-C17) + Diphosphate  (cytoplasm)
   Genes: ERR1022272.contigs.RAST.CDS.1721

70. anteisoheptadecanoyl-CDPdiacylglycerolsn-glycerol-3-phosphate 3-phosphatidyltransferase, EC 2.7.8.5
   CDP-1,2-dianteisoheptadecanoylglycerol (14-methyl-hexadecanoyl, anteiso-C17) + Glycerol 3-phosphate => CMP + H+ + Phosphatidylglycerophosphate (14-methyl-hexadecanoyl, anteiso-C17)  (cytoplasm)
   Genes: ERR1022272.contigs.RAST.CDS.2473

71. anteisoheptadecanoyl-Phosphatidylglycerophosphate phosphohydrolase, EC 3.1.3.27
   H2O + Phosphatidylglycerophosphate (14-methyl-hexadecanoyl, anteiso-C17) => Phosphatidylglycerol (14-methyl-hexadecanoyl, anteiso-C17) + phosphate  (cytoplasm)

72. anteisoheptadecanoyl-CDPdiacylglycerol-serine O-phosphatidyltransferase, EC 2.7.8.8
   CDP-1,2-dianteisoheptadecanoylglycerol (14-methyl-hexadecanoyl, anteiso-C17) + L-serine => CMP + H+ + Phosphatidylserine (14-methyl-hexadecanoyl, anteiso-C17)  (cytoplasm)

73. anteisoheptadecanoyl-phosphatidylserine decarboxylase, EC 4.1.1.65
   H+ + Phosphatidylserine (14-methyl-hexadecanoyl, anteiso-C17) => CO2 + Phosphatidylethanolamine (14-methyl-hexadecanoyl, anteiso-C17)  (cytoplasm)

74. isotetradecanoyl-glycerol-3-phosphate O-acyltransferase, EC 2.3.1.15
   Glycerol 3-phosphate + H+ + fa1coa,Iso-C14:0 CoA Isotetradecanoyl-CoA => 1-isotetradecanoyl-sn-glycerol 3-phosphate (12-methyl-tridecanoyl, iso-C14) + CoA  (cytoplasm)
   Genes: ERR1022272.contigs.RAST.CDS.1896 and ERR1022272.contigs.RAST.CDS.1751

75. isotetradecanoyl-1-acylglycerol-3-phosphate O-acyltransferase, EC 2.3.1.51
   1-isotetradecanoyl-sn-glycerol 3-phosphate (12-methyl-tridecanoyl, iso-C14) + fa1coa,Iso-C14:0 CoA Isotetradecanoyl-CoA => CoA + H+ + 1,2-diisotetradecanoyl-sn-glycerol 3-phosphate (12-methyl-tridecanoyl, iso-C14)  (cytoplasm)
   Genes: ERR1022272.contigs.RAST.CDS.743

76. isotetradecanoyl-phosphatidate cytidylyltransferase, EC 2.7.7.41
   CTP + H+ + 1,2-diisotetradecanoyl-sn-glycerol 3-phosphate (12-methyl-tridecanoyl, iso-C14) => CDP-1,2-diisotetradecanoylglycerol (12-methyl-tridecanoyl, iso-C14) + Diphosphate  (cytoplasm)
   Genes: ERR1022272.contigs.RAST.CDS.1721

77. isotetradecanoyl-CDPdiacylglycerolsn-glycerol-3-phosphate 3-phosphatidyltransferase, EC 2.7.8.5
   CDP-1,2-diisotetradecanoylglycerol (12-methyl-tridecanoyl, iso-C14) + Glycerol 3-phosphate => CMP + H+ + Phosphatidylglycerophosphate (12-methyltridecanoyl, iso-C14)  (cytoplasm)
   Genes: ERR1022272.contigs.RAST.CDS.2473

78. isopentadecanoyl-glycerol-3-phosphate O-acyltransferase, EC 2.3.1.15
   Glycerol 3-phosphate + H+ + fa3coa,Iso-C15:0 CoA Isopentadecanoyl-CoA => 1-isopentadecanoyl-sn-glycerol 3-phosphate (13-methyl-tetradecanoyl, iso-C15) + CoA  (cytoplasm)
   Genes: ERR1022272.contigs.RAST.CDS.1896 and ERR1022272.contigs.RAST.CDS.1751

79. isopentadecanoyl-1-acylglycerol-3-phosphate O-acyltransferase, EC 2.3.1.51
   1-isopentadecanoyl-sn-glycerol 3-phosphate (13-methyl-tetradecanoyl, iso-C15) + fa3coa,Iso-C15:0 CoA Isopentadecanoyl-CoA => CoA + H+ + 1,2-diisopentadecanoyl-sn-glycerol 3-phosphate (13-methyl-tetradecanoyl, iso-C15)  (cytoplasm)
   Genes: ERR1022272.contigs.RAST.CDS.743

80. isopentadecanoyl-phosphatidate cytidylyltransferase, EC 2.7.7.41
   CTP + H+ + 1,2-diisopentadecanoyl-sn-glycerol 3-phosphate (13-methyl-tetradecanoyl, iso-C15) => CDP-1,2-diisopentadecanoylglycerol (13-methyl-tetradecanoyl, iso-C15) + Diphosphate  (cytoplasm)
   Genes: ERR1022272.contigs.RAST.CDS.1721

81. isopentadecanoyl-CDPdiacylglycerolsn-glycerol-3-phosphate 3-phosphatidyltransferase, EC 2.7.8.5
   CDP-1,2-diisopentadecanoylglycerol (13-methyl-tetradecanoyl, iso-C15) + Glycerol 3-phosphate => CMP + H+ + Phosphatidylglycerophosphate (13-methyltetradecanoyl, iso-C15)  (cytoplasm)
   Genes: ERR1022272.contigs.RAST.CDS.2473

82. isohexadecanoyl-glycerol-3-phosphate O-acyltransferase, EC 2.3.1.15
   Glycerol 3-phosphate + H+ + fa6coa,Iso-C16:0 CoA Isohexadecanoyl-CoA => 1-isohexadecanoyl-sn-glycerol 3-phosphate (14-methyl-pentadecanoyl, iso-C16) + CoA  (cytoplasm)
   Genes: ERR1022272.contigs.RAST.CDS.1751 and ERR1022272.contigs.RAST.CDS.1896

83. isohexadecanoyl-1-acylglycerol-3-phosphate O-acyltransferase, EC 2.3.1.51
   1-isohexadecanoyl-sn-glycerol 3-phosphate (14-methyl-pentadecanoyl, iso-C16) + fa6coa,Iso-C16:0 CoA Isohexadecanoyl-CoA => CoA + H+ + 1,2-diisohexadecanoyl-sn-glycerol 3-phosphate (14-methyl-pentadecanoyl, iso-C16)  (cytoplasm)
   Genes: ERR1022272.contigs.RAST.CDS.743

84. isohexadecanoyl-phosphatidate cytidylyltransferase, EC 2.7.7.41
   CTP + H+ + 1,2-diisohexadecanoyl-sn-glycerol 3-phosphate (14-methyl-pentadecanoyl, iso-C16) => CDP-1,2-diisohexadecanoylglycerol (14-methyl-pentadecanoyl, iso-C16) + Diphosphate  (cytoplasm)
   Genes: ERR1022272.contigs.RAST.CDS.1721

85. isohexadecanoyl-CDPdiacylglycerolsn-glycerol-3-phosphate 3-phosphatidyltransferase, EC 2.7.8.5
   CDP-1,2-diisohexadecanoylglycerol (14-methyl-pentadecanoyl, iso-C16) + Glycerol 3-phosphate => CMP + H+ + Phosphatidylglycerophosphate (14-methylpentadecanoyl, iso-C16)  (cytoplasm)
   Genes: ERR1022272.contigs.RAST.CDS.2473

86. isoheptadecanoyl-glycerol-3-phosphate O-acyltransferase, EC 2.3.1.15
   Glycerol 3-phosphate + fa11coa, Iso-C17:0 CoA Isoheptadecanoyl-CoA => 1-isoheptadecanoyl-sn-glycerol 3-phosphate (15-methyl-hexadecanoyl, iso-C17) + CoA  (cytoplasm)
   Genes: ERR1022272.contigs.RAST.CDS.1751 and ERR1022272.contigs.RAST.CDS.1896

87. isoheptadecanoyl-1-acylglycerol-3-phosphate O-acyltransferase, EC 2.3.1.51
   1-isoheptadecanoyl-sn-glycerol 3-phosphate (15-methyl-hexadecanoyl, iso-C17) + fa11coa, Iso-C17:0 CoA Isoheptadecanoyl-CoA => CoA + 1,2-diisoheptadecanoyl-sn-glycerol 3-phosphate (15-methyl-hexadecanoyl, iso-C17)  (cytoplasm)
   Genes: ERR1022272.contigs.RAST.CDS.743

88. isoheptadecanoyl-phosphatidate cytidylyltransferase, EC 2.7.7.41
   CTP + H+ + 1,2-diisoheptadecanoyl-sn-glycerol 3-phosphate (15-methyl-hexadecanoyl, iso-C17) => CDP-1,2-diisoheptadecanoylglycerol (15-methyl-hexadecanoyl, iso-C17) + Diphosphate  (cytoplasm)
   Genes: ERR1022272.contigs.RAST.CDS.1721

89. isoheptadecanoyl-CDPdiacylglycerolsn-glycerol-3-phosphate 3-phosphatidyltransferase, EC 2.7.8.5
   CDP-1,2-diisoheptadecanoylglycerol (15-methyl-hexadecanoyl, iso-C17) + Glycerol 3-phosphate => CMP + H+ + Phosphatidylglycerophosphate (15-methyl-hexadecanoyl, iso-C17)  (cytoplasm)
   Genes: ERR1022272.contigs.RAST.CDS.2473

90. isoheptadecanoyl-Phosphatidylglycerophosphate phosphohydrolase, EC 3.1.3.27
   H2O + Phosphatidylglycerophosphate (15-methyl-hexadecanoyl, iso-C17) => Phosphatidylglycerol (15-methyl-hexadecanoyl, iso-C17) + phosphate  (cytoplasm)

91. isoheptadecanoyl-CDPdiacylglycerol-serine O-phosphatidyltransferase, EC 2.7.8.8
   CDP-1,2-diisoheptadecanoylglycerol (15-methyl-hexadecanoyl, iso-C17) + L-serine => CMP + H+ + Phosphatidylserine (15-methyl-hexadecanoyl, iso-C17)  (cytoplasm)

92. isoheptadecanoyl-phosphatidylserine decarboxylase, EC 4.1.1.65
   H+ + Phosphatidylserine (15-methyl-hexadecanoyl, iso-C17) => CO2 + Phosphatidylethanolamine (15-methyl-hexadecanoyl, iso-C17)  (cytoplasm)

93. glycerol-3-phosphate cytidylyltransferase, EC 2.7.7.39
   CTP + Glycerol 3-phosphate + H+ => CDPglycerol + Diphosphate  (cytoplasm)

94. Glycerol-3-Phosphate Dehydrogenase (NAD), EC 1.1.1.94
   Glycerol 3-phosphate + NAD+ <=> Dihydroxyacetone phosphate + H+ + NADH  (cytoplasm)
   Genes: ERR1022272.contigs.RAST.CDS.1752

95. Alkaline Phosphatase, EC 3.1.3.1
   Dihydroxyacetone phosphate + H2O => glycerone + phosphate  (cytoplasm)
   Genes: ERR1022272.contigs.RAST.CDS.3223

96. glycerol-3-phosphate dehydrogenase (NADP), EC 1.1.1.94
   Glycerol 3-phosphate + NADP+ => Dihydroxyacetone phosphate + H+ + NADPH  (cytoplasm)
   Genes: ERR1022272.contigs.RAST.CDS.1752

97. Phosphatidylserine syntase (n-C18:0), EC 2.7.8.8
   CDP-1,2-dioctadecanoylglycerol + L-serine => CMP + H+ + phosphatidylserine (dioctadecanoyl, n-C18:0)  (cytoplasm)

98. Phosphatidylserine decarboxylase (n-C18:0), EC 4.1.1.65
   H+ + phosphatidylserine (dioctadecanoyl, n-C18:0) => CO2 + phosphatidylethanolamine (dioctadecanoyl, n-C18:0)  (cytoplasm)

99. Lysophospholipase L1 (2-acylglycerophosphoethanolamine, n-C12:0), EC 3.1.1.5
   1-Acyl-sn-glycero-3-phosphoethanolamine (n-C12:0) + H2O => laurate + sn-Glycero-3-phosphoethanolamine + H+  (cytoplasm)
   Genes: ERR1022272.contigs.RAST.CDS.2978

100. Lysophospholipase L1 (2-acylglycerophosphoethanolamine, n-C14:0), EC 3.1.1.5
   1-Acyl-sn-glycero-3-phosphoethanolamine (n-C14:0) + H2O => sn-Glycero-3-phosphoethanolamine + H+ + tetradecanoate (n-C14:0)  (cytoplasm)
   Genes: ERR1022272.contigs.RAST.CDS.2978

101. Lysophospholipase L1 (2-acylglycerophosphoethanolamine, n-C14:1), EC 3.1.1.5
   1-Acyl-sn-glycero-3-phosphoethanolamine (n-C14:1) + H2O => sn-Glycero-3-phosphoethanolamine + H+ + tetradecenoate (n-C14:1)  (cytoplasm)
   Genes: ERR1022272.contigs.RAST.CDS.2978

102. Lysophospholipase L1 (2-acylglycerophosphoethanolamine, n-C16:0), EC 3.1.1.5
   1-Acyl-sn-glycero-3-phosphoethanolamine (n-C16:0) + H2O => sn-Glycero-3-phosphoethanolamine + H+ + Hexadecanoate (n-C16:0)  (cytoplasm)
   Genes: ERR1022272.contigs.RAST.CDS.2978

103. Lysophospholipase L1 (2-acylglycerophosphoethanolamine, n-C16:1), EC 3.1.1.5
   1-Acyl-sn-glycero-3-phosphoethanolamine (n-C16:1) + H2O => sn-Glycero-3-phosphoethanolamine + H+ + Hexadecenoate (n-C16:1)  (cytoplasm)
   Genes: ERR1022272.contigs.RAST.CDS.2978

104. Lysophospholipase L1 (2-acylglycerophosphoethanolamine, n-C18:0), EC 3.1.1.5
   1-Acyl-sn-glycero-3-phosphoethanolamine (n-C18:0) + H2O => sn-Glycero-3-phosphoethanolamine + H+ + octadecanoate (n-C18:0)  (cytoplasm)
   Genes: ERR1022272.contigs.RAST.CDS.2978

105. Lysophospholipase L1 (2-acylglycerophosphoethanolamine, n-C18:1), EC 3.1.1.5
   1-Acyl-sn-glycero-3-phosphoethanolamine (n-C18:1) + H2O => sn-Glycero-3-phosphoethanolamine + H+ + octadecenoate (n-C18:1)  (cytoplasm)
   Genes: ERR1022272.contigs.RAST.CDS.2978

106. Lysophospholipase L1 (2-acylglycerophosphoglycerol, n-C12:0), EC 3.1.1.5
   1-Acyl-sn-glycero-3-phosphoglycerol (n-C12:0) + H2O => laurate + Glycerophosphoglycerol + H+  (cytoplasm)
   Genes: ERR1022272.contigs.RAST.CDS.2978

107. Lysophospholipase L1 (2-acylglycerophosphoglycerol, n-C14:0), EC 3.1.1.5
   1-Acyl-sn-glycero-3-phosphoglycerol (n-C14:0) + H2O => Glycerophosphoglycerol + H+ + tetradecanoate (n-C14:0)  (cytoplasm)
   Genes: ERR1022272.contigs.RAST.CDS.2978

108. Lysophospholipase L1 (2-acylglycerophosphoglycerol, n-C14:1), EC 3.1.1.5
   1-Acyl-sn-glycero-3-phosphoglycerol (n-C14:1) + H2O => Glycerophosphoglycerol + H+ + tetradecenoate (n-C14:1)  (cytoplasm)
   Genes: ERR1022272.contigs.RAST.CDS.2978

109. Lysophospholipase L1 (2-acylglycerophosphoglycerol, n-C16:0), EC 3.1.1.5
   1-Acyl-sn-glycero-3-phosphoglycerol (n-C16:0) + H2O => Glycerophosphoglycerol + H+ + Hexadecanoate (n-C16:0)  (cytoplasm)
   Genes: ERR1022272.contigs.RAST.CDS.2978

110. Lysophospholipase L1 (2-acylglycerophosphoglycerol, n-C16:1), EC 3.1.1.5
   1-Acyl-sn-glycero-3-phosphoglycerol (n-C16:1) + H2O => Glycerophosphoglycerol + H+ + Hexadecenoate (n-C16:1)  (cytoplasm)
   Genes: ERR1022272.contigs.RAST.CDS.2978

111. Lysophospholipase L1 (2-acylglycerophosphoglycerol, n-C18:0), EC 3.1.1.5
   1-Acyl-sn-glycero-3-phosphoglycerol (n-C18:0) + H2O => Glycerophosphoglycerol + H+ + octadecanoate (n-C18:0)  (cytoplasm)
   Genes: ERR1022272.contigs.RAST.CDS.2978

112. Lysophospholipase L1 (2-acylglycerophosphoglycerol, n-C18:1), EC 3.1.1.5
   1-Acyl-sn-glycero-3-phosphoglycerol (n-C18:1) + H2O => Glycerophosphoglycerol + H+ + octadecenoate (n-C18:1)  (cytoplasm)
   Genes: ERR1022272.contigs.RAST.CDS.2978

113. Lysophospholipase L2 (2-acylglycerophosphotidate, n-C12:0), EC 3.1.1.5
   2-dodecanoyl-sn-glycerol 3-phosphate + H2O => laurate + Glycerol 3-phosphate + 2 H+  (cytoplasm)
   Genes: ERR1022272.contigs.RAST.CDS.2978

114. Lysophospholipase L2 (2-acylglycerophosphotidate, n-C14:0), EC 3.1.1.5
   2-tetradecanoyl-sn-glycerol 3-phosphate + H2O => Glycerol 3-phosphate + 2 H+ + tetradecanoate (n-C14:0)  (cytoplasm)
   Genes: ERR1022272.contigs.RAST.CDS.2978

115. Lysophospholipase L2 (2-acylglycerophosphotidate, n-C14:1), EC 3.1.1.5
   2-tetradec-7-enoyl-sn-glycerol 3-phosphate + H2O => Glycerol 3-phosphate + 2 H+ + tetradecenoate (n-C14:1)  (cytoplasm)
   Genes: ERR1022272.contigs.RAST.CDS.2978

116. Lysophospholipase L2 (2-acylglycerophosphotidate, n-C16:0), EC 3.1.1.5
   2-hexadecanoyl-sn-glycerol 3-phosphate + H2O => Glycerol 3-phosphate + 2 H+ + Hexadecanoate (n-C16:0)  (cytoplasm)
   Genes: ERR1022272.contigs.RAST.CDS.2978

117. Lysophospholipase L2 (2-acylglycerophosphotidate, n-C16:1), EC 3.1.1.5
   2-hexadec-9-enoyl-sn-glycerol 3-phosphate + H2O => Glycerol 3-phosphate + 2 H+ + Hexadecenoate (n-C16:1)  (cytoplasm)
   Genes: ERR1022272.contigs.RAST.CDS.2978

118. Lysophospholipase L2 (2-acylglycerophosphotidate, n-C18:0), EC 3.1.1.5
   2-octadecanoyl-sn-glycerol 3-phosphate + H2O => Glycerol 3-phosphate + 2 H+ + octadecanoate (n-C18:0)  (cytoplasm)
   Genes: ERR1022272.contigs.RAST.CDS.2978

119. Lysophospholipase L2 (2-acylglycerophosphotidate, n-C18:1), EC 3.1.1.5
   2-octadec-11-enoyl-sn-glycerol 3-phosphate + H2O => Glycerol 3-phosphate + 2 H+ + octadecenoate (n-C18:1)  (cytoplasm)
   Genes: ERR1022272.contigs.RAST.CDS.2978

120. Lysophospholipase L2 (2-acylglycerophosphoethanolamine, n-C12:0), EC 3.1.1.5
   2-Acyl-sn-glycero-3-phosphoethanolamine (n-C12:0) + H2O => laurate + sn-Glycero-3-phosphoethanolamine + H+  (cytoplasm)
   Genes: ERR1022272.contigs.RAST.CDS.2978

121. Lysophospholipase L2 (2-acylglycerophosphoethanolamine, n-C14:0), EC 3.1.1.5
   2-Acyl-sn-glycero-3-phosphoethanolamine (n-C14:0) + H2O => sn-Glycero-3-phosphoethanolamine + H+ + tetradecanoate (n-C14:0)  (cytoplasm)
   Genes: ERR1022272.contigs.RAST.CDS.2978

122. Lysophospholipase L2 (2-acylglycerophosphoethanolamine, n-C14:1), EC 3.1.1.5
   2-Acyl-sn-glycero-3-phosphoethanolamine (n-C14:1) + H2O => sn-Glycero-3-phosphoethanolamine + H+ + tetradecenoate (n-C14:1)  (cytoplasm)
   Genes: ERR1022272.contigs.RAST.CDS.2978

123. Lysophospholipase L2 (2-acylglycerophosphoethanolamine, n-C16:0), EC 3.1.1.5
   2-Acyl-sn-glycero-3-phosphoethanolamine (n-C16:0) + H2O => sn-Glycero-3-phosphoethanolamine + H+ + Hexadecanoate (n-C16:0)  (cytoplasm)
   Genes: ERR1022272.contigs.RAST.CDS.2978

124. Lysophospholipase L2 (2-acylglycerophosphoethanolamine, n-C16:1), EC 3.1.1.5
   2-Acyl-sn-glycero-3-phosphoethanolamine (n-C16:1) + H2O => sn-Glycero-3-phosphoethanolamine + H+ + Hexadecenoate (n-C16:1)  (cytoplasm)
   Genes: ERR1022272.contigs.RAST.CDS.2978

125. Lysophospholipase L2 (2-acylglycerophosphoethanolamine, n-C18:0), EC 3.1.1.5
   2-Acyl-sn-glycero-3-phosphoethanolamine (n-C18:0) + H2O => sn-Glycero-3-phosphoethanolamine + H+ + octadecanoate (n-C18:0)  (cytoplasm)
   Genes: ERR1022272.contigs.RAST.CDS.2978

126. Lysophospholipase L2 (2-acylglycerophosphoethanolamine, n-C18:1), EC 3.1.1.5
   2-Acyl-sn-glycero-3-phosphoethanolamine (n-C18:1) + H2O => sn-Glycero-3-phosphoethanolamine + H+ + octadecenoate (n-C18:1)  (cytoplasm)
   Genes: ERR1022272.contigs.RAST.CDS.2978

127. Lysophospholipase L2 (2-acylglycerophosphoglycerol, n-C12:0), EC 3.1.1.5
   2-Acyl-sn-glycero-3-phosphoglycerol (n-C12:0) + H2O => laurate + Glycerophosphoglycerol + H+  (cytoplasm)
   Genes: ERR1022272.contigs.RAST.CDS.2978

128. Lysophospholipase L2 (2-acylglycerophosphoglycerol, n-C14:0), EC 3.1.1.5
   2-Acyl-sn-glycero-3-phosphoglycerol (n-C14:0) + H2O => Glycerophosphoglycerol + H+ + tetradecanoate (n-C14:0)  (cytoplasm)
   Genes: ERR1022272.contigs.RAST.CDS.2978

129. Lysophospholipase L2 (2-acylglycerophosphoglycerol, n-C14:1), EC 3.1.1.5
   2-Acyl-sn-glycero-3-phosphoglycerol (n-C14:1) + H2O => Glycerophosphoglycerol + H+ + tetradecenoate (n-C14:1)  (cytoplasm)
   Genes: ERR1022272.contigs.RAST.CDS.2978

130. Lysophospholipase L2 (2-acylglycerophosphoglycerol, n-C16:0), EC 3.1.1.5
   2-Acyl-sn-glycero-3-phosphoglycerol (n-C16:0) + H2O => Glycerophosphoglycerol + H+ + Hexadecanoate (n-C16:0)  (cytoplasm)
   Genes: ERR1022272.contigs.RAST.CDS.2978

131. Lysophospholipase L2 (2-acylglycerophosphoglycerol, n-C16:1), EC 3.1.1.5
   2-Acyl-sn-glycero-3-phosphoglycerol (n-C16:1) + H2O => Glycerophosphoglycerol + H+ + Hexadecenoate (n-C16:1)  (cytoplasm)
   Genes: ERR1022272.contigs.RAST.CDS.2978

132. Lysophospholipase L2 (2-acylglycerophosphoglycerol, n-C18:0), EC 3.1.1.5
   2-Acyl-sn-glycero-3-phosphoglycerol (n-C18:0) + H2O => Glycerophosphoglycerol + H+ + octadecanoate (n-C18:0)  (cytoplasm)
   Genes: ERR1022272.contigs.RAST.CDS.2978

133. Lysophospholipase L2 (2-acylglycerophosphoglycerol, n-C18:1), EC 3.1.1.5
   2-Acyl-sn-glycero-3-phosphoglycerol (n-C18:1) + H2O => Glycerophosphoglycerol + H+ + octadecenoate (n-C18:1)  (cytoplasm)
   Genes: ERR1022272.contigs.RAST.CDS.2978

Subsystem: Glycerophospholipid metabolism